Glyoxylate and dicarboxylate metabolism in unclassified Clostridium (metagenomic species pangenome msp_1601)
Subsystem of Gut microbiome atlas model msp_1601, a genome-scale metabolic model of unclassified Clostridium (metagenomic species pangenome msp_1601). It holds 5 reactions.
The model file names no subsystems; reactions are grouped by the subsystem or pathway that their identifiers have in BiGG, VMH, KEGG or MetaCyc, so a group may be only a fragment of its pathway.

reaction | equation | compartment | EC | gene rule | PMID
4-Hydroxy-2-oxoglutarate glyoxylate-lyase | 4-Hydroxy-2-oxoglutarate => Pyruvate + Glyoxalate | cytosol | 4.1.3.16, 4.1.1.3, 4.1.2.14 | - | -
Glycolate:NAD+ oxidoreductase | NADH + Glyoxalate + H+ => NAD + Glycolate | cytosol | 1.1.1.26, 1.1.1.29 | - | -
Formate:NAD+ oxidoreductase | NAD + Formate => NADH + CO2 | cytosol | 1.2.1.2 | - | -
2-Phosphoglycolate phosphohydrolase | H2O + 2-Phosphoglycolate => Phosphate + H+ + Glycolate | cytosol | 3.1.3.18 | - | -
L-Glutamate:ferredoxin oxidoreductase (transaminating) | 2-Oxoglutarate + L-Glutamine + 2 H+ + 2 Reducedferredoxin => 2 L-Glutamate + 2 Oxidizedferredoxin | cytosol | 1.4.7.1 | - | -